sucrose degradation III

Organism: Saccharomyces cerevisiae S288C
Source: YeastCyc 27.5
This pathway was predicted computationally in this organism.

Steps:
1. sucrose + H2O => β-D-fructofuranose + D-glucopyranose (EC 3.2.1.26, 3.2.1.48; 3.2.1.48-RXN)
   enzyme: invertase, encoded by SUC2 (YIL162W)
2. D-glucopyranose + ATP => D-glucopyranose 6-phosphate + ADP + H+ (EC 2.7.1.1, 2.7.1.2; GLUCOKIN-RXN)
   enzyme: glucokinase, encoded by HXK1 (YFR053C), HXK2 (YGL253W)
   enzyme: glucokinase, encoded by GLK1 (YCL040W); evidence: experimental, PMID 3072253
3. α-D-glucose 6-phosphate <=> β-D-fructofuranose 6-phosphate (EC 5.3.1.9; PGLUCISOM-RXN)
   enzyme: glucose-6-phosphate isomerase, encoded by PGI1 (YBR196C); evidence: experimental, PMID 4602031
4. β-D-fructofuranose + ATP => H+ + β-D-fructofuranose 6-phosphate + ADP (EC 2.7.1.4; FRUCTOKINASE-RXN)
   enzyme: fructokinase, encoded by HXK2 (YGL253W), HXK1 (YFR053C)
   follows step 1

Genes (7): SUC2, HXK1, HXK2, GLK1, PGI1, NGK1, EMI2

Identifier: PWY-621
Synonyms: sucrose mobilization
Pathway class: Sucrose Degradation
Evidence: computational
